Xylene degradation - Fibrella aestuarina
KEGG pathway fae00622
Organism: Fibrella aestuarina (Prokaryotes > Bacteria > Bacteroidota > Fibrella)
Derived from the reference map by orthology, which does not show that the pathway is active here.
Class: Metabolism > Xenobiotics biodegradation and metabolism

Reactions
- 4-Methylcatechol => 2-Hydroxy-5-methyl-cis,cis-muconic semialdehyde. 4-Methylcatechol + Oxygen <=> 2-Hydroxy-5-methyl-cis,cis-muconic semialdehyde (R05295, EC 1.13.11.2). Catalysed by catechol 2,3-dioxygenase: FAES_5291.
- 2,3-Dihydroxytoluene => 2-Hydroxy-6-keto-2,4-heptadienoate. 2,3-Dihydroxytoluene + Oxygen <=> 2-Hydroxy-6-keto-2,4-heptadienoate (R04089, EC 1.13.11.2). Catalysed by catechol 2,3-dioxygenase: FAES_5291.
